D-glycero-D-manno-heptose 7-phosphate biosynthesis in Stutzerimonas zhaodongensis

Class: Carbohydrate biosynthesis. Proteins placed by automatic annotation (unreviewed entries).

Sub-pathway: D-glycero-alpha-D-manno-heptose 7-phosphate and D-glycero-beta-D-manno-heptose 7-phosphate from sedoheptulose 7-phosphate
Step 1 of 1: D-sedoheptulose-7-phosphate isomerase (EC 5.3.1.28). Genes: gmhA (EA797_19615, A0A3M2HE91)
  2 D-sedoheptulose 7-phosphate = D-glycero-alpha-D-manno-heptose 7-phosphate + D-glycero-beta-D-manno-heptose 7-phosphate [RHEA:27489]
